# Fructose and mannose metabolism - Camelina sativa (false flax)
KEGG pathway csat00051
Organism: Camelina sativa (false flax) (Eukaryotes > Plants > Eudicots > Mustard family)
Genes are placed on KEGG's reference pathway by orthology. The organism may not use every step.
Class: Metabolism > Carbohydrate metabolism

[GDP-Man biosynthesis, Man => GDP-Man (module M01015, complete in this genome)]
(1) D-Mannose => D-Mannose 6-phosphate. ATP + D-Mannose <=> ADP + D-Mannose 6-phosphate (R01326, EC 2.7.1.1). Catalysed by hexokinase: 104758355, 104765881, 104766855, 104787315, 104758074, 104784979, 104746409, 104720976, 104721958, 104726569, 104777701, 104742580, 104716335, 104702455, 104717285, 104730424, 104779275, 104747912.
(2) D-Mannose 6-phosphate <=> D-Mannose 1-phosphate (R01818, EC 5.4.2.8). Catalysed by phosphomannomutase: 104783155, 104784738, 104793551.
(3) D-Mannose 1-phosphate => GDP-mannose. GTP + D-Mannose 1-phosphate <=> Diphosphate + GDP-mannose (R00885, EC 2.7.7.13). Catalysed by mannose-1-phosphate guanylyltransferase: 104782435, 104712197, 104792809, 104793863, 104766503, 104702220, 104717137, 104785451, 104713130, 104699147, 104721789, 104721792, 104747142, 104751360.

[GDP-L-Fuc biosynthesis, GDP-Man => GDP-L-Fuc (module M01016, complete in this genome)]
(1) GDP-mannose => GDP-4-dehydro-6-deoxy-D-mannose. GDP-mannose <=> GDP-4-dehydro-6-deoxy-D-mannose + H2O (R00888, EC 4.2.1.47). Catalysed by GDPmannose 4,6-dehydratase: 104762946, 104791352, 104746007, 104727411, 104780953, 104711656.
(2) GDP-4-dehydro-6-deoxy-D-mannose => GDP-L-fucose. GDP-L-fucose + NADP+ <=> GDP-4-dehydro-6-deoxy-D-mannose + NADPH + H+ (R05692, EC 1.1.1.271). Catalysed by GDP-L-fucose synthase: 104778763, 104712934, 104751181, 104740488, 104702021, GER1 (104702022), 104756122.

[Further reactions]
D-Fructose 6-phosphate <=> D-Mannose 6-phosphate. D-Mannose 6-phosphate <=> D-Fructose 6-phosphate (R00772, EC 5.3.1.8). Catalysed by mannose-6-phosphate isomerase: 104787711, 104763873, 104744335, 104776610, 104701306, 104750503.
D-Fructose => D-Fructose 6-phosphate. ATP + D-Fructose <=> ADP + D-Fructose 6-phosphate (R00760, EC 2.7.1.1, 2.7.1.4). Catalysed by hexokinase: 104758355, 104765881, 104766855, 104787315, 104758074, 104784979, 104746409, 104720976, 104721958, 104726569, 104777701, 104742580, 104716335, 104702455, 104717285, 104730424, 104779275, 104747912; fructokinase: 104759090, 104761186, 104764054, 104787564, 104778582, 104788191, 104754755, 104754759, 104707315, 104786480, 104749392, 104725689, 104743164, 104737025, 104738350, 104739150, 104749721, 104750423, 104721162, 104700326, 104726718, 104701236.
D-Fructose 6-phosphate => D-Fructose 1,6-bisphosphate. ATP + D-Fructose 6-phosphate <=> ADP + D-Fructose 1,6-bisphosphate (R00756, EC 2.7.1.11). Catalysed by 6-phosphofructokinase 1: 104761724, 104761725, 104762274, 104729982, 104738976, 104717619, 104733447, 104791089, 104726213, 104716884, 104721944, 104751887, 104722328, 104702785, 104733285, 104717276, 104730416, 104711369, 104726749, 104780688, 104713691, 104721537.
D-Fructose 1,6-bisphosphate => D-Fructose 6-phosphate. D-Fructose 1,6-bisphosphate + H2O <=> D-Fructose 6-phosphate + Orthophosphate (R00762, EC 3.1.3.11). Catalysed by fructose-1,6-bisphosphatase I: 104762595, 104781268, 104791677, 104757922, 104777536, 104742417, 104757410, 104711983, 104742140, 104727069.
D-Fructose 6-phosphate <=> D-Fructose 1,6-bisphosphate. Diphosphate + D-Fructose 6-phosphate <=> Orthophosphate + D-Fructose 1,6-bisphosphate (R00764, EC 2.7.1.90). Catalysed by diphosphate-dependent phosphofructokinase: 104776218, 104739851, 104751550, 104713320, 104717213, 104770851, 104702422, 104755462, 104773281, 104740791, 104707571, 104756451.
D-Fructose 1,6-bisphosphate <=> D-Glyceraldehyde 3-phosphate. D-Fructose 1,6-bisphosphate <=> Glycerone phosphate + D-Glyceraldehyde 3-phosphate (R01068, EC 4.1.2.13). Catalysed by fructose-bisphosphate aldolase, class I: 104710018, 104791552, 104781146, 104716174, 104768554, 104711852, 104722297, 104737820, 104785880, 104717591, 104702675, 104722298, 104782066, 104729198, 104720806, 104709958, 104713576, 104730750, 104730751, 104792423, 104779412, 104717589, 104751788.
D-Glyceraldehyde 3-phosphate <=> Glycerone phosphate (R01015, EC 5.3.1.1). Catalysed by triosephosphate isomerase (TIM): 104781426, 104702660, 104712176, 104751772, 109124493, 104713560.
beta-D-Fructose 2,6-bisphosphate => D-Fructose 6-phosphate. beta-D-Fructose 2,6-bisphosphate + H2O <=> D-Fructose 6-phosphate + Orthophosphate (R00763, EC 3.1.3.46). Catalysed by 6-phosphofructo-2-kinase / fructose-2,6-biphosphatase 3: 104754878, 109124704, 104739276.
D-Fructose 1-phosphate <=> Glycerone phosphate + D-Glyceraldehyde (R02568, EC 4.1.2.13). Catalysed by fructose-bisphosphate aldolase, class I: 104710018, 104791552, 104781146, 104716174, 104768554, 104711852, 104722297, 104737820, 104785880, 104717591, 104702675, 104722298, 104782066, 104729198, 104720806, 104709958, 104713576, 104730750, 104730751, 104792423, 104779412, 104717589, 104751788.
beta-D-Fructose 2,6-bisphosphate => beta-D-Fructose 6-phosphate. beta-D-Fructose 2,6-bisphosphate + H2O <=> beta-D-Fructose 6-phosphate + Orthophosphate (R02731, EC 3.1.3.46). Catalysed by 6-phosphofructo-2-kinase / fructose-2,6-biphosphatase 3: 104754878, 109124704, 104739276.
1,4-beta-D-Mannan => D-Mannose. 1,4-beta-D-Mannan + (n-1) H2O <=> n D-Mannose (R01332, EC 3.2.1.78). Catalysed by mannan endo-1,4-beta-mannosidase: 104764811, 104762927, 104773851, 104768263, 104768033, 104759659, 104717378, 104730522, 104738711, 104768476, 104727396, 104745277, 104745279, 104745810, 104709043, 104748908, 104768570, 104768397, 104768304, 109131704, 104722074, 104754199.
ADP-mannose => D-Mannose 1-phosphate. ADP-mannose + H2O <=> AMP + D-Mannose 1-phosphate (R02677, EC 3.6.1.21). Catalysed by ADP-sugar diphosphatase: 104718007, 104707490, 104737206.
D-Sorbitol <=> D-Fructose. D-Sorbitol + NAD+ <=> D-Fructose + NADH + H+ (R00875, EC 1.1.1.14). Catalysed by L-iditol 2-dehydrogenase: 104761203, 104725706, 104726916.
alpha-D-Glucose <=> D-Fructose (R00878, EC 5.3.1.5). Catalysed by xylose isomerase: 104761850, 104726325, 104734680.

[Compounds on the reference map, across all species]
D-Fructose 6-phosphate; D-Fructose; GDP-mannose; Glycerone phosphate; D-Glyceraldehyde 3-phosphate; D-Mannose; (S)-Lactate; L-Sorbose; alpha-D-Glucose; D-Mannose 6-phosphate; GDP-L-fucose; D-Fructose 1,6-bisphosphate; Mannitol; (S)-Lactaldehyde; Mannan; L-Rhamnose; D-Glyceraldehyde; D-Mannose 1-phosphate; D-Mannitol 1-phosphate; beta-D-Fructose 2,6-bisphosphate; D-Sorbitol; L-Rhamnulose; GDP-D-mannuronate; L-Fucose; D-Fructose 1-phosphate; Sorbitol 6-phosphate; L-Fuculose 1-phosphate; L-Rhamnulose 1-phosphate; GDP-4-dehydro-6-deoxy-D-mannose; Fructan; D-Allose; L-Fuconate; L-Fuculose; (Alginate)n; L-Rhamnonate; L-Rhamnofuranose; 1,4-beta-D-Mannan; Sorbose 1-phosphate; D-Allose 6-phosphate; GDP-6-deoxy-D-talose; L-Fucose 1-phosphate; L-Rhamnono-1,4-lactone; GDP-6-deoxy-D-mannose; beta-D-Fructose 2-phosphate; 2-Dehydro-3-deoxy-L-fuconate; 2-Dehydro-3-deoxy-L-rhamnonate; (beta-D-Mannuronate)n; Oligouronide with 4-deoxy-alpha-L-erythro-hex-4-enopyranuronosyl group; ADP-mannose; 2-(alpha-D-Mannosyl)-3-phosphoglycerate; 2-O-(alpha-D-Mannosyl)-D-glycerate; L-Fucono-1,5-lactone; D-Allulose 6-phosphate; 2,4-Diketo-3-deoxy-L-fuconate; beta-L-Fucopyranose

[Modules complete in this genome]
Ascorbate biosynthesis, plants, fructose-6P => ascorbate (M00114)
GDP-L-Fuc biosynthesis, GDP-Man => GDP-L-Fuc (M01016)
GDP-Man biosynthesis, Man => GDP-Man (M01015)
GDP-Man biosynthesis, Fru-6P => GDP-Man (M01000)

[Related pathways]
Glycolysis / Gluconeogenesis; Galactose metabolism; Ascorbate and aldarate metabolism; N-Glycan biosynthesis; Amino sugar and nucleotide sugar metabolism; Pyruvate metabolism
